Organism: Massilia litorea. Proteins placed by automatic annotation (unreviewed entries).

Sub-pathway: L-threonine from L-aspartate
Step 1 of 5: aspartate kinase (EC 2.7.2.4). Genes: LPB04_20295 (A0A7L9U598)
  L-aspartate + ATP = 4-phospho-L-aspartate + ADP [RHEA:23776]
Step 2 of 5: aspartate-semialdehyde dehydrogenase (EC 1.2.1.11). Genes: asd (LPB04_12225, A0A7L9TYU1)
  L-aspartate 4-semialdehyde + phosphate + NADP(+) = 4-phospho-L-aspartate + NADPH + H(+) [RHEA:24284]
Step 4 of 5: homoserine kinase (EC 2.7.1.39). Genes: thrB (LPB04_01895, A0A7L9U4V7)
  L-homoserine + ATP = O-phospho-L-homoserine + ADP + H(+) [RHEA:13985]

Not placed at a step:
Other members. Genes: LPB04_12360 (A0A7L9TYR2)

Pathway: L-threonine biosynthesis (amino-acid biosynthesis) in Massilia litorea.
